Clusters of the STRING functional association network
Organism: Rosa chinensis

Mixed, incl. Root meristem growth, and NAC domain: A0A2P6PH18, A0A2P6PVZ3, A0A2P6QJ01, A0A2P6REE2, A0A2P6RKM7, A0A2P6RNG4, A0A2P6RNZ6, A0A2P6SIX8, A0A2P6SNI6, A0A2P6SQ89
Mixed, incl. Root meristem growth, and Mismatch repair (MMR) directed by MSH2:MSH3 (MutSbeta): A0A2P6REE2, A0A2P6RNG4, A0A2P6SIX8, A0A2P6SNI6, A0A2P6SQ89
Mixed, incl. F-box protein AUF1-like, and Auxin binding: A0A2P6PKD9, A0A2P6Q2I3, A0A2P6Q5N6, A0A2P6QBQ8, A0A2P6RIZ8
Mixed, incl. Beta-glucuronidase activity, and DESIGUAL/Modifying wall lignin-1/2: A0A2P6P355, A0A2P6PF09, A0A2P6QB03, A0A2P6QB78, A0A2P6QGP7, A0A2P6R7L6, A0A2P6RGV2
Mixed, incl. Mismatch repair (MMR) directed by MSH2:MSH3 (MutSbeta), and Ethylene-activated signaling pathway: A0A2P6PPS7, A0A2P6PZ91, A0A2P6Q1A8, A0A2P6RBR7, A0A2P6RTA0, A0A2P6SIX5
Methionyl-tRNA synthetase, anticodon-binding domain, and Isoleucyl tRNA synthetase type 2, anticodon-binding domain: A0A2P6QUS8, A0A2P6R3J3, A0A2P6R3T0, A0A2P6SBA4, A0A2P6SBR8
Mixed, incl. NatB complex, and Endoplasmic reticulum membrane fusion: A0A2P6P5G4, A0A2P6PMI1, A0A2P6R1K5, A0A2P6R665, A0A2P6RLQ3, A0A2P6RVA8, A0A2P6SC45
Mixed, incl. Transcriptional corepressor LEUNIG-like, and SCAMP family: A0A2P6PK92, A0A2P6PRQ2, A0A2P6Q4Q3, A0A2P6QGT0, A0A2P6QUS9, A0A2P6QZ43, A0A2P6SBD1
Mostly uncharacterized, incl. NatB complex, and Pectate lyase superfamily protein: A0A2P6P5A2, A0A2P6PCM5, A0A2P6PNT8, A0A2P6PVZ4, A0A2P6Q4P6, A0A2P6QJE5, A0A2P6QKL6, A0A2P6RE12, A0A2P6RLZ8, A0A2P6S2G4, A0A2P6SCQ8
Mixed, incl. NatB complex, and QWRF family: A0A2P6P5A2, A0A2P6PCM5, A0A2P6PVZ4, A0A2P6RLZ8, A0A2P6SCQ8
Cysteine catabolic process, and NAC domain: A0A2P6PGM6, A0A2P6QJ07, A0A2P6QQA3, A0A2P6R7S9, A0A2P6SJ08
Mixed, incl. Uncharacterized membrane protein At3g27390-like, and Uncharacterized membrane protein At1g16860-like: A0A2P6QTR1, A0A2P6RLT3, A0A2P6RNE5, A0A2P6RU15, A0A2P6RZQ0
Mixed, incl. Regulation of steroid hormone biosynthetic process, and Hydroxycinnamoyltransferase activity: A0A2P6QDZ3, A0A2P6QJA9, A0A2P6SG23, A0A2P6SG96, A0A2P6SIZ7
Mixed, incl. Exostosin, GT47 domain, and Mismatch repair (MMR) directed by MSH2:MSH3 (MutSbeta): A0A2P6QEP2, A0A2P6QPH4, A0A2P6QW22, A0A2P6S1D9, A0A2P6SAU7, A0A2P6SAZ1, A0A2P6SJ13
Phytocyanin, and NAC domain: A0A2P6QDW5, A0A2P6QHH9, A0A2P6QHL6, A0A2P6QIZ0, A0A2P6SG91
Mixed, incl. Mediator of RNA polymerase II transcription subunit 15a/b/c-like, and Receptor-like protein kinase FERONIA-like: A0A2P6P9C4, A0A2P6Q8J0, A0A2P6QLJ6, A0A2P6QST0, A0A2P6RBP6, A0A2P6SIX2
Mostly uncharacterized, incl. AT-rich interactive domain-containing protein 3, and Uncharacterized GPI-anchored protein At1g61900-lke: A0A2P6PRS1, A0A2P6Q2Q5, A0A2P6Q3I8, A0A2P6Q5J4, A0A2P6QDY7, A0A2P6QIX6, A0A2P6R6N8, A0A2P6RAP3, A0A2P6RIT7, A0A2P6RKN0, A0A2P6RXT0, A0A2P6S7Y3, A0A2P6SC39, A0A2P6SEQ4, A0A2P6SGG5
Mixed, incl. Uncharacterized GPI-anchored protein At1g61900-lke, and Glycerophosphodiester phosphodiesterase domain: A0A2P6Q2Q5, A0A2P6Q5J4, A0A2P6QDY7, A0A2P6QIX6, A0A2P6RAP3, A0A2P6RIT7, A0A2P6RKN0, A0A2P6S7Y3, A0A2P6SC39, A0A2P6SGG5
Mixed, incl. Uncharacterized GPI-anchored protein At1g61900-lke, and Glycerophosphodiester phosphodiesterase domain: A0A2P6Q2Q5, A0A2P6Q5J4, A0A2P6QIX6, A0A2P6RKN0, A0A2P6S7Y3
Phytocyanin, and Mismatch repair (MMR) directed by MSH2:MSH3 (MutSbeta): A0A2P6QDY7, A0A2P6RAP3, A0A2P6RIT7, A0A2P6SC39, A0A2P6SGG5
Mixed, incl. AT-rich interactive domain-containing protein 3, and Neprosin activation peptide: A0A2P6PRS1, A0A2P6Q3I8, A0A2P6R6N8, A0A2P6RXT0, A0A2P6SEQ4
Mostly uncharacterized, incl. Bud dilation, and Nucleoside monophosphate phosphorylation: A0A2P6PKI2, A0A2P6PQB5, A0A2P6Q623, A0A2P6QGS2, A0A2P6QKC3, A0A2P6QTK8, A0A2P6RCY2, A0A2P6RE97, A0A2P6RGJ3, A0A2P6RHQ9, A0A2P6RHU3, A0A2P6RUB1, A0A2P6RWA8, A0A2P6S8K6, A0A2P6SAI1, A0A2P6SIX0
Mixed, incl. Kelch motif, and Transcription factor, MADS-box: A0A2P6PQB5, A0A2P6Q623, A0A2P6RCY2, A0A2P6RGJ3, A0A2P6RHU3, A0A2P6RWA8
Mixed, incl. Bud dilation, and UDP metabolic process: A0A2P6QGS2, A0A2P6QKC3, A0A2P6QTK8, A0A2P6RUB1, A0A2P6SAI1, A0A2P6SIX0
Mostly uncharacterized, incl. TFIIIC subunit triple barrel domain, and Uncharacterized GPI-anchored protein At1g61900-lke: A0A2P6P3K1, A0A2P6P596, A0A2P6PC22, A0A2P6PJI2, A0A2P6PZX9, A0A2P6Q0J9, A0A2P6Q8I3, A0A2P6QJ11, A0A2P6R7N2, A0A2P6RMR2, A0A2P6RY45, A0A2P6S293, A0A2P6SG10, A0A2P6SL70, A0A2P6SLI5
Mixed, incl. Uncharacterized GPI-anchored protein At1g61900-lke, and Clathrin light chain: A0A2P6P596, A0A2P6Q8I3, A0A2P6RMR2, A0A2P6S293, A0A2P6SL70
Mixed, incl. TFIIIC subunit triple barrel domain, and Protein of unknown function DUF829, TMEM53: A0A2P6P3K1, A0A2P6PZX9, A0A2P6Q0J9, A0A2P6R7N2, A0A2P6RY45, A0A2P6SLI5
Mixed, incl. Domain of unknown function DUF569, and Protein of unknown function DUF677: A0A2P6PNP4, A0A2P6PNR9, A0A2P6Q8R7, A0A2P6QJK0, A0A2P6RKZ2, A0A2P6S4S5
Mixed, incl. GEM-like protein, and DESIGUAL/Modifying wall lignin-1/2: A0A2P6PQE0, A0A2P6Q115, A0A2P6Q1R7, A0A2P6R6B8, A0A2P6S9J7
Mostly uncharacterized, incl. Plant UBX domain-containing protein 1, and Wound-induced protein WI12: A0A2P6PAC6, A0A2P6PLA2, A0A2P6PPA9, A0A2P6PQA1, A0A2P6PQL4, A0A2P6Q9U6, A0A2P6QKI5, A0A2P6QUH3, A0A2P6R6D8, A0A2P6R726, A0A2P6RUH2
Mixed, incl. Plant UBX domain-containing protein 1, and Wound-induced protein WI12: A0A2P6PAC6, A0A2P6PPA9, A0A2P6Q9U6, A0A2P6QKI5, A0A2P6R6D8, A0A2P6R726
Mixed, incl. Phytocyanin, and NAC domain: A0A2P6PFM0, A0A2P6PGY9, A0A2P6PPT6, A0A2P6Q0V7, A0A2P6Q6Y5, A0A2P6QIC1, A0A2P6QIY9, A0A2P6QJ02, A0A2P6QJ09, A0A2P6QN25, A0A2P6QN55, A0A2P6QSM8, A0A2P6QT91, A0A2P6R2K5, A0A2P6R6C3, A0A2P6R6F2, A0A2P6RB53, A0A2P6RIT8, A0A2P6RIU7, A0A2P6S180, A0A2P6S3R8, A0A2P6SBP2, A0A2P6SG95, A0A2P6SG99, A0A2P6SGE0, A0A2P6SIY0
Mixed, incl. Response to xenobiotic stimulus, and Phytocyanin: A0A2P6PFM0, A0A2P6PGY9, A0A2P6PPT6, A0A2P6QIC1, A0A2P6QJ02, A0A2P6QJ09, A0A2P6QN25, A0A2P6QSM8, A0A2P6QT91, A0A2P6R2K5, A0A2P6R6C3, A0A2P6RIT8, A0A2P6RIU7, A0A2P6S3R8, A0A2P6SG95, A0A2P6SGE0, A0A2P6SIY0
Mixed, incl. Non-membrane spanning protein tyrosine kinase activity, and Response to xenobiotic stimulus: A0A2P6PFM0, A0A2P6PPT6, A0A2P6QIC1, A0A2P6QJ02, A0A2P6QN25, A0A2P6QSM8, A0A2P6R6C3, A0A2P6RIT8, A0A2P6S3R8, A0A2P6SG95
Ligand-gated ion channel, and NAC domain: A0A2P6PFM0, A0A2P6QIC1, A0A2P6QSM8, A0A2P6R6C3, A0A2P6SG95
Phytocyanin, and NAC domain: A0A2P6PGY9, A0A2P6QT91, A0A2P6R2K5, A0A2P6RIU7, A0A2P6SGE0, A0A2P6SIY0
Mixed, incl. Flowering, and Phytocyanin: A0A2P6Q0V7, A0A2P6Q6Y5, A0A2P6QIY9, A0A2P6R6F2, A0A2P6SBP2, A0A2P6SG99
Mostly uncharacterized, incl. Protein of unknown function (DUF1677), and Gastrulation: A0A2P6P244, A0A2P6PF76, A0A2P6PK01, A0A2P6PXE6, A0A2P6Q048, A0A2P6Q1M4, A0A2P6Q4M1, A0A2P6QEY6, A0A2P6QLF8, A0A2P6QN72, A0A2P6QPA6, A0A2P6QPA9, A0A2P6QPI1, A0A2P6QPY6, A0A2P6QQ02, A0A2P6R8R4, A0A2P6RQA8, A0A2P6S0T3, A0A2P6S2A7, A0A2P6SAD5, A0A2P6SIR4
Mostly uncharacterized, incl. Gastrulation, and Protein of unknown function (DUF1677): A0A2P6P244, A0A2P6PK01, A0A2P6PXE6, A0A2P6Q048, A0A2P6QEY6, A0A2P6QLF8, A0A2P6QN72, A0A2P6QPA6, A0A2P6QPA9, A0A2P6QPI1, A0A2P6QPY6, A0A2P6QQ02, A0A2P6S0T3, A0A2P6S2A7, A0A2P6SAD5
Mixed, incl. Protein of unknown function DUF868, plant, and Epidermal patterning factor proteins: A0A2P6P244, A0A2P6PXE6, A0A2P6QEY6, A0A2P6QLF8, A0A2P6QPA6, A0A2P6QPA9, A0A2P6QPI1, A0A2P6QPY6, A0A2P6QQ02, A0A2P6SAD5
